One subsystem of EMBL GEMs Streptomyces qinglanensis CGMCC 4 6825, a genome-scale metabolic model of Streptomyces qinglanensis CGMCC 4 6825: 4 reactions and 3 genes.
The model file names no subsystems; reactions are grouped by the subsystem or pathway that their identifiers have in BiGG, VMH, KEGG or MetaCyc, so a group may be only a fragment of its pathway.

reaction | equation | compartment | EC | gene rule | PMID
Glycine C acetyltransferase  irreversible | L-2-Amino-3-oxobutanoate + CoA -> Acetyl-CoA + Glycine | cytosol | 2.3.1.37 | WP_075000516.1 | -
HSDx | L-Homoserine + NAD+ <-> L-Aspartate 4-semialdehyde + H+ + NADH | cytosol | 1.1.1.3 | WP_075002028.1 | -
L-allo-Threonine Aldolase | L-Allo-threonine -> Acetaldehyde + Glycine | cytosol | 4.1.2.5 | WP_079171783.1 | -
Threonine aldolase | L-Threonine -> Acetaldehyde + Glycine | cytosol | 4.1.2.5 | WP_079171783.1 | -

Subsystem: Glycine, serine, alanine, and threonine metabolism